Organism: Lactuca sativa
Source: MapMan bin assignment (PLAZA 5.0)

Genes assigned to this bin (2):
- Lsat_1_v5_gn_6_12820
- Lsat_1_v5_gn_6_87881

MapMan bin: Carbohydrate metabolism > nucleotide sugar biosynthesis > nucleotide rhamnose biosynthesis > dTDP-rhamnose synthase (NRS-ER)
Identifier: 3.13.6.2
Parent bin: Carbohydrate metabolism > nucleotide sugar biosynthesis > nucleotide rhamnose biosynthesis
